Hydrogen sulfide biosynthesis in Rhodospirillum centenum SW

Class: Sulfur metabolism. Proteins placed by automatic annotation (unreviewed entries).

Sub-pathway: sulfite from sulfate
Step 1 of 3: sulfate adenylyltransferase (EC 2.7.7.4). Genes: cysD (RC1_2182, B6IP67)
  sulfate + ATP + H(+) = adenosine 5'-phosphosulfate + diphosphate [RHEA:18133]
Step 1 of 3: sulfate adenylyltransferase (EC 2.7.7.4); adenylyl-sulfate kinase (EC 2.7.1.25). Genes: cysNC (RC1_2183, B6IP68)
  sulfate + ATP + H(+) = adenosine 5'-phosphosulfate + diphosphate [RHEA:18133]
  adenosine 5'-phosphosulfate + ATP = 3'-phosphoadenylyl sulfate + ADP + H(+) [RHEA:24152]
